KBase model GCF_000219045.1: Lysine biosynthesis
Organism: Francisella salina
7 reactions and 6 genes.
The model file names no subsystems; reactions are grouped by the subsystem or pathway that their identifiers have in BiGG, VMH, KEGG or MetaCyc, so a group may be only a fragment of its pathway.

1. rxn03012 (rxn03012_c0), EC 3.5.99.-
   L-2-Amino-6-oxopimelate → H2O + H+ + tetrahydrodipicolinate  (cytosol)

2. Acetyl-CoA:L-2,3,4,5-tetrahydrodipicolinate N2-acetyltransferase (rxn03030_c0), EC 2.3.1.89
   H2O + Acetyl-CoA + tetrahydrodipicolinate ⇌ CoA + L-2-Acetamido-6-oxopimelate  (cytosol)
   Genes: F7308_RS04320

3. UDP-N-acetylmuramoyl-L-alanyl-D-glutamate:(L)-meso-2,6-diaminoheptanedioate gamma-ligase (ADP-forming) (rxn02011_c0), EC 6.3.2.13
   ATP + meso-2,6-Diaminopimelate + UDP-N-acetylmuramoyl-L-alanyl-D-glutamate → ADP + Phosphate + H+ + UDP-N-acetylmuramoyl-L-alanyl-D-gamma-glutamyl-meso-2-6-diaminopimelate  (cytosol)
   Genes: F7308_RS09035

4. UDP-N-acetylmuramoyl-L-alanyl-D-glutamyl-meso-2,6-diaminoheptanedioate:D-alanyl-D-alanine ligase(ADP-forming) (rxn03164_c0), EC 6.3.2.10, 6.3.2.15
   ATP + Ala-Ala + UDP-N-acetylmuramoyl-L-alanyl-D-gamma-glutamyl-meso-2-6-diaminopimelate → ADP + Phosphate + H+ + UDP-N-acetylmuramoyl-L-alanyl-D-glutamyl-6-carboxy-L-lysyl-D-alanyl- D-alanine  (cytosol)

5. meso-2,6-diaminoheptanedioate carboxy-lyase (L-lysine-forming) (rxn00313_c0), EC 4.1.1.20
   H+ + meso-2,6-Diaminopimelate → CO2 + L-Lysine  (cytosol)
   Genes: F7308_RS04790 and F7308_RS09340 and F7308_RS03550

6. Succinyl-CoA:2,3,4,5-tetrahydropyridine-2,6-dicarboxylate N-succinyltransferase (rxn03031_c0), EC 2.3.1.117
   CoA + N-Succinyl-L-2-amino-6-oxopimelate → H2O + Succinyl-CoA + tetrahydrodipicolinate  (cytosol)
   Genes: F7308_RS09345

7. 2,3,4,5-Tetrahydrodipicolinate:NADP+ oxidoreductase (rxn02929_c0), EC 1.3.1.26
   NADPH + H+ + Dihydrodipicolinate → NADP + tetrahydrodipicolinate  (cytosol)

Genes: F7308_RS04320, F7308_RS09035, F7308_RS04790, F7308_RS09340, F7308_RS03550, F7308_RS09345